Protein translocation > mitochondrion > outer mitochondrion membrane TOM translocation system > component Tom40
Miscanthus sinensis, MapMan bin assignment (PLAZA 5.0)

Identifier: 23.2.1.6
Parent bin: Protein translocation > mitochondrion > outer mitochondrion membrane TOM translocation system

Genes assigned to this bin (6):
Misin02G193800 Misin06G110600 Misin06G110800 Misin01G369300 Misin02G359700 MisinT383600
